Organism: Neorhizobium alkalisoli. Proteins placed by automatic annotation (unreviewed entries).

Sub-pathway: L-glutamate from L-proline
Step 2 of 2: L-glutamate gamma-semialdehyde dehydrogenase (EC 1.2.1.88); proline dehydrogenase (EC 1.5.5.2). Genes: FHW37_101348 (A0A561R7E9)
  L-glutamate 5-semialdehyde + NAD(+) + H2O = L-glutamate + NADH + 2 H(+) [RHEA:30235]
  L-proline + a quinone = (S)-1-pyrroline-5-carboxylate + a quinol + H(+) [RHEA:23784]

Pathway: L-proline degradation into L-glutamate (amino-acid degradation) in Neorhizobium alkalisoli.
